Peptidoglycan biosynthesis in Aspergillus oryzae RIB40

Class: Cell wall biogenesis. Proteins placed by automatic annotation (unreviewed entries).

Member: UDP-N-acetylmuramate dehydrogenase (EC 1.3.1.98). Genes: AO090138000018 (Q2U210)
  UDP-N-acetyl-alpha-D-muramate + NADP(+) = UDP-N-acetyl-3-O-(1-carboxyvinyl)-alpha-D-glucosamine + NADPH + H(+) [RHEA:12248]
Member: UDP-N-acetylmuramate--L-alanine ligase (EC 6.3.2.8). Genes: AO090009000505 (Q2UU14)
  UDP-N-acetyl-alpha-D-muramate + L-alanine + ATP = UDP-N-acetyl-alpha-D-muramoyl-L-alanine + ADP + phosphate + H(+) [RHEA:23372]
